Organism: Aurantiacibacter spongiae. Proteins placed by automatic annotation (unreviewed entries).

Member: cytochrome-c oxidase (EC 7.1.1.9). Genes: ccoN (EG799_05385, A0A3N5CR67), ctaD (EG799_03795, A0A3N5DGN4)
  4 Fe(II)-[cytochrome c] + O2 + 8 H(+)(in) = 4 Fe(III)-[cytochrome c] + 2 H2O + 4 H(+)(out) [RHEA:11436]
Other members. Genes: ccoP (EG799_05370, A0A3N5CQ15)

Pathway: oxidative phosphorylation (energy metabolism) in Aurantiacibacter spongiae.
